Reactions with no subsystem in Sinorhizobium fredii NGR234
Subsystem of EMBL GEMs Sinorhizobium fredii NGR234, a genome-scale metabolic model of Sinorhizobium fredii NGR234. It holds 18 reactions and 17 genes.

1. Alcohol dehydrogenase (propanol) (ALCD3), EC 1.1.1.202
   NAD+ + 1-Propanol ⇌ H+ + NADH + Propanal  (cytosol)
   Genes: YP_002825153.1 or YP_002826658.1

2. Arsenate reductase (thioredoxin) (ASR2), EC 1.20.4.4
   Arsenate + Reduced thioredoxin → Arsenite + H2O + Oxidized thioredoxin  (cytosol)
   Genes: YP_002824379.1

3. 3 hydroxyacyl CoA dehydratase  3 hydroxydodecanoyl CoA (ECOAH5_2)
   (S)-3-Hydroxydodecanoyl-CoA ⇌ H2O + Trans Dodec 2 enoyl CoA  (cytosol)
   Genes: YP_002825150.1

4. NAD(P)H-flavin oxidoreductase (FLDO), EC 1.5.1.39
   Reduced FMN + NADP+ → FMN + H+ + NADPH  (cytosol)
   Genes: YP_002827037.1

5. Glutaredoxin reductase (GRXR), EC 1.8.4.2
   Glutaredoxin (oxidized) + 2 Reduced glutathione → Glutaredoxin (reduced) + Oxidized glutathione  (cytosol)
   Genes: YP_002826147.1 or YP_002826740.1 or YP_002827167.1

6. SCYSSL (SCYSSL_1)
   2 Reduced glutathione + S-Sulfo-L-cysteine ⇌ L-Cysteine + Oxidized glutathione + H+ + Sulfite  (cytosol)

7. Biomass reaction (Growth)
   0.000215957 10-Formyltetrahydrofolate + 0.497466 L-Alanine + 0.000215957 S-Adenosyl-L-methionine + 0.286451 L-Arginine + 0.233442 L-Asparagine + 0.233442 L-Aspartate + 52.4155 ATP + 0.00504062 Calcium + 0.00504062 Chloride + 0.000557809 CoA + 9.68419e-05 Co2+ + 0.129292 CTP + 0.000686609 Cu2+ + 0.0886878 L-Cysteine + 0.0253397 DATP + 0.0261638 DCTP + 0.0261638 DGTP + 0.0253397 DTTP + 0.000215957 FAD + 0.00650293 Fe2+ + 0.00756142 Fe3+ + 0.254849 L-Glutamine + 0.254849 L-Glutamate + 0.59329 Glycine + 0.208303 GTP + 47.0666 H2O + 0.0917461 L-Histidine + 0.281354 L-Isoleucine + 0.189029 Potassium + 0.436303 L-Leucine + 0.332324 L-Lysine + 0.148832 L-Methionine + 0.00840103 Magnesium + 0.000215957 5,10-Methylenetetrahydrofolate + 0.000669178 Mn2+ + 9.68419e-05 Menaquinol 8 + 0.00177318 NAD+ + 0.000432883 NADP+ + 0.179414 L-Phenylalanine + 0.214074 L-Proline + 0.000215957 Pyridoxal 5'-phosphate + 0.000215957 Riboflavin + 0.208977 L-Serine + 0.004201 Sulfate + 0.000215957 5,6,7,8-Tetrahydrofolate + 0.000215957 Thiamine diphosphate + 0.245675 L-Threonine + 0.0550478 L-Tryptophan + 0.133541 L-Tyrosine + 0.0968419 Undecaprenyl-diphospho-N-acetylmuramoyl-(N-acetylglucosamine)-L-ala-D-glu-meso-2,6-diaminopimeloyl-D-ala-D-ala + 0.139553 UTP + 0.409798 L-Valine + 0.000330231 Zinc → 52.2462 ADP + 52.2462 H+ + 52.242 Phosphate + 0.749462 Diphosphate  (cytosol)

8. 3 hydroxyacyl CoA dehydrogenase  acetoacetyl CoA (HACD1_2)
   Acetoacetyl-CoA + H+ + NADH ⇌ NAD+ + S 3 Hydroxybutyryl CoA  (cytosol)
   Genes: YP_002827194.1

9. 3 hydroxyacyl CoA dehydratase  3 hydroxybutanoyl CoA (ECOAH1_2)
   S 3 Hydroxybutyryl CoA ⇌ Crotonoyl-CoA + H2O  (cytosol)
   Genes: YP_002825150.1

10. 3-ketoacyl-CoA thiolase (KAT2), EC 2.3.1.9
   3-Oxohexanoyl-CoA + CoA → Acetyl-CoA + Butanoyl-CoA  (cytosol)
   Genes: YP_002827489.1

11. Hydroxymethylglutaryl CoA synthase (ir) (HMGCOASi), EC 2.3.3.10
   Acetoacetyl-CoA + Acetyl-CoA + H2O → CoA + H+ + Hydroxymethylglutaryl CoA  (cytosol)

12. Phosphoglycerate kinase (PGK_1)
   3-Phospho-D-glyceroyl phosphate + ADP ⇌ 3-Phospho-D-glycerate + ATP  (cytosol)
   Genes: YP_002827308.1

13. Phosphoglycerate mutase (PGM_1), EC 5.4.2.12
   3-Phospho-D-glycerate ⇌ D-Glycerate 2-phosphate  (cytosol)
   Genes: YP_002825067.1

14. Succinyldiaminopimelate transaminase (SDPTAi), EC 2.6.1.17
   L-Glutamate + N-Succinyl-2-L-amino-6-oxoheptanedioate → 2-Oxoglutarate + N-Succinyl-LL-2,6-diaminoheptanedioate  (cytosol)
   Genes: YP_002824706.1

15. Xylose isomerase (XYLI2i), EC 5.3.1.5
   D-Fructose → D-Glucose  (cytosol)
   Genes: YP_002827444.1

16. Cystathionine g lyase (CYSTGL_1)
   H2O + L Cystathionine → 2-Oxobutanoate + L-Cysteine + Ammonium  (cytosol)
   Genes: YP_002826701.1

17. Cystathionine b lyase (CYSTL_1)
   H2O + L Cystathionine → L-Homocysteine + Ammonium + Pyruvate  (cytosol)
   Genes: YP_002822564.1

18. Cystathionine b synthase (CYSTS_2)
   L-Homocysteine + L-Serine → H2O + L Cystathionine  (cytosol)
   Genes: YP_002822571.1

Genes: YP_002825153.1, YP_002826658.1, YP_002824379.1, YP_002826701.1, YP_002822564.1, YP_002822571.1, YP_002825150.1, YP_002827037.1, YP_002826147.1, YP_002826740.1, YP_002827167.1, YP_002827194.1, YP_002827489.1, YP_002827308.1, YP_002825067.1, YP_002824706.1, YP_002827444.1